# Porphyrin metabolism - Caminicella sporogenes
KEGG pathway cspo00860
Organism: Caminicella sporogenes (Prokaryotes > Bacteria > Clostridia > Caminicella)
Derived from the reference map by orthology, which does not show that the pathway is active here.
Class: Metabolism > Metabolism of cofactors and vitamins

Porphyrins are a group of chemical compounds with the backbone ring structure consisting of four linked pyrrole units. Metal complexes of porphyrins, as well as those of corrinoids with the one-carbon shorter ring structure, play important biological roles. They include iron-containing heme, magnesium-containing chlorophyll, nickel-containing coenzyme F430 and cobalt-containing cobamide (such as vitamin B12 coenzyme) as shown in this map.

Cobalamin biosynthesis, anaerobic, uroporphyrinogen III => sirohydrochlorin => cobyrinate a,c-diamide (module M00924, complete in this genome)
1) Uroporphyrinogen III => Precorrin 2. 2 S-Adenosyl-L-methionine + Uroporphyrinogen III <=> 2 S-Adenosyl-L-homocysteine + Precorrin 2 (R03194, EC 2.1.1.107). Catalysed by uroporphyrinogen III methyltransferase / synthase: cobA (QNI18_11920).
2) Precorrin 2 => Sirohydrochlorin. Precorrin 2 + NAD+ <=> Sirohydrochlorin + NADH + H+ (R03947, EC 1.3.1.76). Catalysed by precorrin-2 dehydrogenase: QNI18_11930.
3) Sirohydrochlorin => Cobalt-sirohydrochlorin. Sirohydrochlorin + Cobalt ion <=> Cobalt-sirohydrochlorin + 2 H+ (R05807, EC 4.99.1.3). Catalysed by sirohydrochlorin cobaltochelatase: QNI18_02030.
4) Cobalt-sirohydrochlorin => Cobalt-factor III. Cobalt-sirohydrochlorin + S-Adenosyl-L-methionine <=> Cobalt-factor III + S-Adenosyl-L-homocysteine (R05808, EC 2.1.1.151). Catalysed by precorrin-2/cobalt-factor-2 C20-methyltransferase: cobI (QNI18_12020).
5) Cobalt-factor III => Cobalt-precorrin 4. S-Adenosyl-L-methionine + Cobalt-factor III + Reduced acceptor <=> S-Adenosyl-L-homocysteine + Cobalt-precorrin 4 + Acceptor (R11580, EC 2.1.1.272). Catalysed by precorrin-3B C17-methyltransferase / cobalt-factor III methyltransferase: cobJ (QNI18_11940).
6) Cobalt-precorrin 4 => Cobalt-precorrin 5A. Cobalt-precorrin 4 + S-Adenosyl-L-methionine <=> Cobalt-precorrin 5A + S-Adenosyl-L-homocysteine (R05810, EC 2.1.1.271). Catalysed by precorrin-4/cobalt-precorrin-4 C11-methyltransferase: cobM (QNI18_11955).
7) Cobalt-precorrin 5A => Cobalt-precorrin 5B. Cobalt-precorrin 5A + H2O <=> Cobalt-precorrin 5B + Acetaldehyde (R07772, EC 3.7.1.12). Catalysed by cobalt-precorrin 5A hydrolase: cbiG (QNI18_11950).
8) Cobalt-precorrin 5B => Cobalt-precorrin 6. Cobalt-precorrin 5B + S-Adenosyl-L-methionine <=> Cobalt-precorrin 6 + S-Adenosyl-L-homocysteine (R07773, EC 2.1.1.195). Catalysed by cobalt-precorrin-5B (C1)-methyltransferase: cbiD (QNI18_11970).
9) Cobalt-precorrin 6 => Cobalt-dihydro-precorrin 6. Cobalt-precorrin 6 + NADH + H+ <=> Cobalt-dihydro-precorrin 6 + NAD+ (R05812, EC 1.3.1.106). Catalysed by precorrin-6A/cobalt-precorrin-6A reductase: QNI18_11935.
10) Cobalt-dihydro-precorrin 6 => Cobalt-precorrin 7. Cobalt-dihydro-precorrin 6 + S-Adenosyl-L-methionine <=> Cobalt-precorrin 7 + S-Adenosyl-L-homocysteine + CO2 (R07774, EC 2.1.1.196). Catalysed by cobalt-precorrin-6B (C15)-methyltransferase: cbiT (QNI18_11960).
11) Cobalt-precorrin 7 => Cobalt-precorrin 8. Cobalt-precorrin 7 + S-Adenosyl-L-methionine <=> Cobalt-precorrin 8 + S-Adenosyl-L-homocysteine (R07775, EC 2.1.1.289). Catalysed by cobalt-precorrin-7 (C5)-methyltransferase: cbiE (QNI18_11965).
12) Cobalt-precorrin 8 <=> Cobyrinate (R05814, EC 5.4.99.60). Catalysed by precorrin-8X/cobalt-precorrin-8 methylmutase: QNI18_11975.
13) Cobyrinate => Cob(II)yrinate a,c diamide. Cobyrinate + 2 L-Glutamine + 2 ATP + 2 H2O <=> Cob(II)yrinate a,c diamide + 2 L-Glutamate + 2 ADP + 2 Orthophosphate (R05815, EC 6.3.5.11). Catalysed by cobyrinic acid a,c-diamide synthase: cobB (QNI18_12000).

Cobalamin biosynthesis, cobyrinate a,c-diamide => cobalamin (module M00122, complete in this genome)
1) Cob(II)yrinate a,c diamide => Adenosyl cobyrinate a,c diamide. 2 ATP + 2 Cob(II)yrinate a,c diamide + [Reduced NADPH---hemoprotein reductase] <=> 2 Triphosphate + 2 Adenosyl cobyrinate a,c diamide + [Oxidized NADPH---hemoprotein reductase] (R12184, EC 2.5.1.17). Catalysed by cob(I)alamin adenosyltransferase: cobO (QNI18_01460).
2) Adenosyl cobyrinate a,c diamide => Adenosyl cobyrinate hexaamide. Adenosyl cobyrinate a,c diamide + 4 L-Glutamine + 4 ATP + 4 H2O <=> Adenosyl cobyrinate hexaamide + 4 L-Glutamate + 4 Orthophosphate + 4 ADP (R05225, EC 6.3.5.10). Catalysed by adenosylcobyric acid synthase: QNI18_11995.
3) Adenosyl cobyrinate hexaamide => Adenosyl cobinamide. ATP + Adenosyl cobyrinate hexaamide + (R)-1-Aminopropan-2-ol <=> ADP + Orthophosphate + Adenosyl cobinamide (R07302, EC 6.3.1.10). Catalysed by adenosylcobinamide-phosphate synthase: QNI18_11990.
4) Adenosyl cobinamide => Adenosyl cobinamide phosphate. Adenosyl cobinamide + ATP <=> Adenosyl cobinamide phosphate + ADP (R05221, EC 2.7.1.156). Catalysed by adenosylcobinamide kinase / adenosylcobinamide-phosphate guanylyltransferase: cobU (QNI18_12015). Alternatively: Adenosyl cobinamide + GTP <=> Adenosyl cobinamide phosphate + GDP (R06558, EC 2.7.1.156). Catalysed by adenosylcobinamide kinase / adenosylcobinamide-phosphate guanylyltransferase: cobU.
Alternative to steps 3-4: Adenosyl cobyrinate hexaamide => Adenosyl cobinamide phosphate. Adenosyl cobyrinate hexaamide + D-1-Aminopropan-2-ol O-phosphate + ATP <=> Adenosyl cobinamide phosphate + ADP + Orthophosphate (R06529, EC 6.3.1.10). Catalysed by adenosylcobinamide-phosphate synthase: QNI18_11990.
5) Adenosyl cobinamide phosphate => Adenosine-GDP-cobinamide. Adenosyl cobinamide phosphate + GTP <=> Adenosine-GDP-cobinamide + Diphosphate (R05222, EC 2.7.7.62). Catalysed by adenosylcobinamide kinase / adenosylcobinamide-phosphate guanylyltransferase: cobU.
6) New starting compound: Dimethylbenzimidazole => N1-(5-Phospho-alpha-D-ribosyl)-5,6-dimethylbenzimidazole. Nicotinate D-ribonucleotide + Dimethylbenzimidazole <=> Nicotinate + N1-(5-Phospho-alpha-D-ribosyl)-5,6-dimethylbenzimidazole + H+ (R04148, EC 2.4.2.21). Catalysed by nicotinate-nucleotide--dimethylbenzimidazole phosphoribosyltransferase: cobT (QNI18_06380).
7) N1-(5-Phospho-alpha-D-ribosyl)-5,6-dimethylbenzimidazole => alpha-Ribazole. N1-(5-Phospho-alpha-D-ribosyl)-5,6-dimethylbenzimidazole + H2O <=> alpha-Ribazole + Orthophosphate (R04594, EC 3.1.3.73). Catalysed by alpha-ribazole phosphatase: cobC (QNI18_12005).
8) Adenosine-GDP-cobinamide + alpha-Ribazole => Cobamide coenzyme. Cobamide coenzyme + GMP <=> Adenosine-GDP-cobinamide + alpha-Ribazole (R05223, EC 2.7.8.26). Catalysed by adenosylcobinamide-GDP ribazoletransferase: cobS (QNI18_12010).

Siroheme biosynthesis, glutamyl-tRNA => siroheme (module M00846, partly present)
1) L-Glutamyl-tRNA(Glu) => (S)-4-Amino-5-oxopentanoate. L-Glutamyl-tRNA(Glu) + NADPH + H+ <=> (S)-4-Amino-5-oxopentanoate + tRNA(Glu) + NADP+ (R04109, EC 1.2.1.70). Catalysed by glutamyl-tRNA reductase: hemA (QNI18_11945).
2) (S)-4-Amino-5-oxopentanoate => 5-Aminolevulinate. 5-Aminolevulinate <=> (S)-4-Amino-5-oxopentanoate (R02272, EC 5.4.3.8). Catalysed by glutamate-1-semialdehyde 2,1-aminomutase: hemL (QNI18_11910).
3) 5-Aminolevulinate => Porphobilinogen. 2 5-Aminolevulinate <=> Porphobilinogen + 2 H2O (R00036, EC 4.2.1.24). Catalysed by porphobilinogen synthase: hemB (QNI18_11915).
4) Porphobilinogen => Hydroxymethylbilane. 4 Porphobilinogen + H2O <=> Hydroxymethylbilane + 4 Ammonia (R00084, EC 2.5.1.61). Catalysed by hydroxymethylbilane synthase: hemC (QNI18_11925).
5) Hydroxymethylbilane => Uroporphyrinogen III. Hydroxymethylbilane <=> Uroporphyrinogen III + H2O (R03165, EC 4.2.1.75). Catalysed by uroporphyrinogen III methyltransferase / synthase: cobA.
6) Uroporphyrinogen III => Precorrin 2. Reaction R03194 (cobA), as in step 1 of module M00924.
7) Precorrin 2 => Sirohydrochlorin. Reaction R03947 (QNI18_11930), as in step 2 of module M00924.
8) Sirohydrochlorin => Siroheme. Reaction R02864. No gene is listed for this step.

Cobalamin biosynthesis, aerobic, uroporphyrinogen III => precorrin 2 => cobyrinate a,c-diamide (module M00925, partly present)
1) Uroporphyrinogen III => Precorrin 2. Reaction R03194 (cobA), as in step 1 of module M00924.
2) Precorrin 2 => Precorrin 3A. S-Adenosyl-L-methionine + Precorrin 2 <=> S-Adenosyl-L-homocysteine + Precorrin 3A + H+ (R03948, EC 2.1.1.130). Catalysed by precorrin-2/cobalt-factor-2 C20-methyltransferase: cobI.
3) Precorrin 3A => Precorrin 3B. Reaction R05217. No gene is listed for this step.
4) Precorrin 3B => Precorrin 4. S-Adenosyl-L-methionine + Precorrin 3B <=> S-Adenosyl-L-homocysteine + Precorrin 4 (R05180, EC 2.1.1.131). Catalysed by precorrin-3B C17-methyltransferase / cobalt-factor III methyltransferase: cobJ.
5) Precorrin 4 => Precorrin 5. S-Adenosyl-L-methionine + Precorrin 4 <=> S-Adenosyl-L-homocysteine + Precorrin 5 (R05181, EC 2.1.1.133). Catalysed by precorrin-4/cobalt-precorrin-4 C11-methyltransferase: cobM.
6) Precorrin 5 => Precorrin 6X. Reaction R05219. No gene is listed for this step.
7) Precorrin 6X => Precorrin 6Y. Precorrin 6Y + NADP+ <=> Precorrin 6X + NADPH + H+ (R05150, EC 1.3.1.54). Catalysed by precorrin-6A/cobalt-precorrin-6A reductase: QNI18_11935.
8) Precorrin 6Y => Precorrin 8X. Reaction R05149. No gene is listed for this step.
9) Precorrin 8X <=> Hydrogenobyrinate (R05177, EC 5.4.99.61). Catalysed by precorrin-8X/cobalt-precorrin-8 methylmutase: QNI18_11975.
10) Hydrogenobyrinate => Hydrogenobyrinate a,c diamide. Hydrogenobyrinate + 2 L-Glutamine + 2 ATP + 2 H2O <=> Hydrogenobyrinate a,c diamide + 2 Orthophosphate + 2 L-Glutamate + 2 ADP (R05224, EC 6.3.5.9). Catalysed by cobyrinic acid a,c-diamide synthase: cobB.
11) Hydrogenobyrinate a,c diamide => Cob(II)yrinate a,c diamide. Reaction R05227. No gene is listed for this step.

Further reactions
Cob(I)yrinate a,c diamide => Adenosyl cobyrinate a,c diamide. Cob(I)yrinate a,c diamide + ATP <=> Adenosyl cobyrinate a,c diamide + Triphosphate (R05220, EC 2.5.1.17). Catalysed by cob(I)alamin adenosyltransferase: cobO.
Cob(I)alamin => Cobamide coenzyme. ATP + Cob(I)alamin <=> Triphosphate + Cobamide coenzyme (R01492, EC 2.5.1.154, 2.5.1.17). Catalysed by ethanolamine utilization cobalamin adenosyltransferase: QNI18_02570; cob(I)alamin adenosyltransferase: cobO.
L-Threonine => L-Threonine O-3-phosphate. L-Threonine + ATP <=> L-Threonine O-3-phosphate + ADP (R06531, EC 2.7.1.177). Catalysed by L-threonine kinase: QNI18_11980.
L-Threonine O-3-phosphate => D-1-Aminopropan-2-ol O-phosphate. L-Threonine O-3-phosphate <=> D-1-Aminopropan-2-ol O-phosphate + CO2 (R06530, EC 4.1.1.81). Catalysed by threonine-phosphate decarboxylase: cobD (QNI18_11985).
Cobinamide => Adenosyl cobinamide. ATP + Cobinamide <=> Triphosphate + Adenosyl cobinamide (R07268, EC 2.5.1.17). Catalysed by cob(I)alamin adenosyltransferase: cobO.

Modules complete in this genome
Cobalamin biosynthesis, cobyrinate a,c-diamide => cobalamin (M00122)
Cobalamin biosynthesis, anaerobic, uroporphyrinogen III => sirohydrochlorin => cobyrinate a,c-diamide (M00924)
